Pathway: Carbapenem biosynthesis - Shewanella putrefaciens CN-32
KEGG pathway spc00332
Organism: Shewanella putrefaciens CN-32 (Prokaryotes > Bacteria > other Gammaproteobacteria > Shewanella)
Projected from a reference pathway through KEGG orthologs, so not all of it need apply to this organism.
Class: Metabolism > Biosynthesis of other secondary metabolites

[Reactions]
L-Glutamate => L-Glutamyl 5-phosphate. ATP + L-Glutamate <=> ADP + L-Glutamyl 5-phosphate (R00239, EC 2.7.2.11). Catalysed by glutamate 5-kinase: Sputcn32_0082, Sputcn32_2976.
L-Glutamyl 5-phosphate => L-Glutamate 5-semialdehyde. L-Glutamate 5-semialdehyde + Orthophosphate + NADP+ <=> L-Glutamyl 5-phosphate + NADPH + H+ (R03313, EC 1.2.1.41). Catalysed by glutamate-5-semialdehyde dehydrogenase: Sputcn32_0081, Sputcn32_2975.
